# Protein biosynthesis > translation elongation > eEF2 mRNA-translocation factor activity > regulatory eEF2 diphthamide-modification > diphthamide synthetase (DPH6)

Organism: Brassica rapa
Source: MapMan bin assignment (PLAZA 5.0)

Genes assigned to this bin (2):
- BraA03t12537Z
- BraA05t23044Z

Identifier: 17.5.2.2.6
Parent bin: Protein biosynthesis > translation elongation > eEF2 mRNA-translocation factor activity > regulatory eEF2 diphthamide-modification
